# Biosynthesis of various plant secondary metabolites - Exiguobacterium marinum
KEGG pathway emm00999
Organism: Exiguobacterium marinum (Prokaryotes > Bacteria > Bacilli > Exiguobacterium)
Derived from the reference map by orthology, which does not show that the pathway is active here.
Class: Metabolism > Biosynthesis of other secondary metabolites

## Reactions
- L-Methionine => S-Adenosyl-L-methionine. Orthophosphate + Diphosphate + S-Adenosyl-L-methionine <=> ATP + L-Methionine + H2O (R00177, EC 2.5.1.6). Catalysed by S-adenosylmethionine synthetase: metK (PTI97_09410).
- cis-beta-D-Glucosyl-2-hydroxycinnamate => cis-2-Hydroxycinnamate. cis-beta-D-Glucosyl-2-hydroxycinnamate + H2O <=> cis-2-Hydroxycinnamate + D-Glucose (R04998, EC 3.2.1.21). Catalysed by beta-glucosidase: PTI97_00105; beta-glucosidase: PTI97_01850.
- 3-Dehydroshikimate => 3,5-Dehydroshikimate. 3-Dehydroshikimate + NADP+ <=> 3,5-Dehydroshikimate + NADPH + H+ (R12885, EC 1.1.1.25). Catalysed by shikimate dehydrogenase: aroE (PTI97_03695).
